Chromatin organisation > post-translational histone modification > histone phosphorylation > protein kinase (Haspin)
Quercus lobata, MapMan bin assignment (PLAZA 5.0)

Identifier: 12.3.5.3
Parent bin: Chromatin organisation > post-translational histone modification > histone phosphorylation

Genes assigned to this bin (1):
- HASPIN (Protein kinase superfamily protein)
